L-proline biosynthesis in Galleria mellonella

Class: Amino-acid biosynthesis. Proteins placed by automatic annotation (unreviewed entries).

Sub-pathway: L-glutamate 5-semialdehyde from L-glutamate
Step 2 of 2: glutamate-5-semialdehyde dehydrogenase (EC 1.2.1.41); glutamate 5-kinase (EC 2.7.2.11). Genes: LOC113509586 (A0A6J1W7I7)
  L-glutamate 5-semialdehyde + phosphate + NADP(+) = L-glutamyl 5-phosphate + NADPH + H(+) [RHEA:19541]
  L-glutamate + ATP = L-glutamyl 5-phosphate + ADP [RHEA:14877]

Sub-pathway: L-glutamate 5-semialdehyde from L-ornithine
Step 1 of 1: ornithine aminotransferase (EC 2.6.1.13). Genes: LOC113518105 (A0A6J1WZX5)
  a 2-oxocarboxylate + L-ornithine = L-glutamate 5-semialdehyde + an L-alpha-amino acid [RHEA:13877]

Sub-pathway: L-proline from L-glutamate 5-semialdehyde
Step 1 of 1: pyrroline-5-carboxylate reductase (EC 1.5.1.2). Genes: LOC113519078 (A0A6J1WVD0)
  L-proline + NADP(+) = (S)-1-pyrroline-5-carboxylate + NADPH + 2 H(+) [RHEA:14109]
